Pathway: O-Antigen nucleotide sugar biosynthesis - Pandoraea oxalativorans
KEGG pathway pox00541
Organism: Pandoraea oxalativorans (Prokaryotes > Bacteria > Betaproteobacteria > Pandoraea)
The steps and any description are KEGG's general ones. This genome's genes are matched to them by orthology.
Class: Metabolism > Glycan biosynthesis and metabolism

dTDP-L-Rha biosynthesis, Glc-1P => dTDP-L-Rha (module M00793, complete in this genome)
1) D-Glucose 1-phosphate => dTDP-glucose. dTTP + D-Glucose 1-phosphate <=> Diphosphate + dTDP-glucose (R02328, EC 2.7.7.24). Catalysed by glucose-1-phosphate thymidylyltransferase: MB84_23615.
2) dTDP-glucose => dTDP-4-oxo-6-deoxy-D-glucose. dTDP-glucose <=> dTDP-4-oxo-6-deoxy-D-glucose + H2O (R06513, EC 4.2.1.46). Catalysed by dTDP-glucose 4,6-dehydratase: MB84_23620.
3) dTDP-4-oxo-6-deoxy-D-glucose <=> dTDP-4-dehydro-beta-L-rhamnose (R06514, EC 5.1.3.13). Catalysed by dTDP-4-dehydrorhamnose 3,5-epimerase: MB84_23610.
4) dTDP-4-dehydro-beta-L-rhamnose => dTDP-L-rhamnose. dTDP-L-rhamnose + NADP+ <=> dTDP-4-dehydro-beta-L-rhamnose + NADPH + H+ (R02777, EC 1.1.1.133). Catalysed by dTDP-4-dehydrorhamnose reductase: MB84_14670.

UDP-L-FucNAc biosynthesis, UDP-GlcNAc => UDP-L-FucNAc (module M00923, complete in this genome)
1) UDP-N-acetyl-alpha-D-glucosamine => UDP-2-acetamido-2,6-dideoxy-beta-L-arabino-hexos-4-ulose. UDP-N-acetyl-alpha-D-glucosamine <=> UDP-2-acetamido-2,6-dideoxy-beta-L-arabino-hexos-4-ulose + H2O (R09697, EC 4.2.1.115). Catalysed by UDP-N-acetylglucosamine 4,6-dehydratase: MB84_03555.
2) UDP-2-acetamido-2,6-dideoxy-beta-L-arabino-hexos-4-ulose <=> UDP-2-acetamido-2,6-dideoxy-beta-L-lyxo-4-hexulose (R12553, EC 1.1.1.367). Catalysed by UDP-2-acetamido-2,6-beta-L-arabino-hexul-4-ose reductase: MB84_03550.
3) UDP-2-acetamido-2,6-dideoxy-beta-L-lyxo-4-hexulose => UDP-2-acetamido-2,6-dideoxy-beta-L-talose. UDP-2-acetamido-2,6-dideoxy-beta-L-lyxo-4-hexulose + NADPH + H+ <=> UDP-2-acetamido-2,6-dideoxy-beta-L-talose + NADP+ (R12552, EC 1.1.1.367). Catalysed by UDP-2-acetamido-2,6-beta-L-arabino-hexul-4-ose reductase: MB84_03550.
4) UDP-2-acetamido-2,6-dideoxy-beta-L-talose <=> UDP-N-acetyl-beta-L-fucosamine (R10676, EC 5.1.3.28). Catalysed by UDP-N-acetyl-L-fucosamine synthase: MB84_03545.

Further reactions
UDP-N-acetyl-alpha-D-glucosamine => UDP-2-acetamido-4-dehydro-2,6-dideoxyglucose. UDP-N-acetyl-alpha-D-glucosamine <=> UDP-2-acetamido-4-dehydro-2,6-dideoxyglucose + H2O (R10266, EC 4.2.1.135). Catalysed by UDP-N-acetylglucosamine 4,6-dehydratase: MB84_03525.
UDP-glucose => UDP-glucuronate. UDP-glucose + H2O + 2 NAD+ <=> UDP-glucuronate + 2 NADH + 2 H+ (R00286, EC 1.1.1.22). Catalysed by UDPglucose 6-dehydrogenase: MB84_10810.
CDP-4-dehydro-6-deoxy-D-glucose => CDP-4-dehydro-3,6-dideoxy-D-glucose. CDP-4-dehydro-3,6-dideoxy-D-glucose + NAD+ + H2O <=> CDP-4-dehydro-6-deoxy-D-glucose + NADH + H+ (R03391, EC 1.17.1.1). Catalysed by CDP-4-dehydro-6-deoxyglucose reductase, E3: MB84_23925.
CDP-4-dehydro-6-deoxy-D-glucose => CDP-4-dehydro-3,6-dideoxy-D-glucose. CDP-4-dehydro-3,6-dideoxy-D-glucose + NADP+ + H2O <=> CDP-4-dehydro-6-deoxy-D-glucose + NADPH + H+ (R03392, EC 1.17.1.1). Catalysed by CDP-4-dehydro-6-deoxyglucose reductase, E3: MB84_23925.
D-Mannose 1-phosphate <=> GDP-mannose. GTP + D-Mannose 1-phosphate <=> Diphosphate + GDP-mannose (R00885, EC 2.7.7.13). Catalysed by mannose-1-phosphate guanylyltransferase / mannose-6-phosphate isomerase: MB84_03060.
D-Glucose 1-phosphate <=> UDP-glucose. UTP + D-Glucose 1-phosphate <=> Diphosphate + UDP-glucose (R00289, EC 2.7.7.9). Catalysed by UTP--glucose-1-phosphate uridylyltransferase: MB84_20930.
N-Acetyl-alpha-D-glucosamine 1-phosphate => UDP-N-acetyl-alpha-D-glucosamine. UTP + N-Acetyl-alpha-D-glucosamine 1-phosphate <=> Diphosphate + UDP-N-acetyl-alpha-D-glucosamine (R00416, EC 2.7.7.23). Catalysed by bifunctional UDP-N-acetylglucosamine pyrophosphorylase / glucosamine-1-phosphate N-acetyltransferase: MB84_06095.

Other genes on the map
MB84_15860: UDP-glucose 4-epimerase GalE [K01784; EC 5.1.3.2]
MB84_16935: UDP-glucose 4-epimerase GalE [K01784; EC 5.1.3.2]

Modules complete in this genome
CMP-KDO biosynthesis, ribulose-5P => CMP-KDO (M00063)
ADP-LDmanHep biosynthesis, sedoheptulose-7P => ADP-LDmanHep (M00064)
dTDP-L-Rha biosynthesis, Glc-1P => dTDP-L-Rha (M00793)
UDP-L-FucNAc biosynthesis, UDP-GlcNAc => UDP-L-FucNAc (M00923)
